Enzyme classification > EC_3 hydrolases > EC_3.1 hydrolase acting on ester bond
Lotus japonicus, MapMan bin assignment (MapMan store resource 543)

Identifier: 50.3.1
Parent bin: Enzyme classification > EC_3 hydrolases

Genes assigned to this bin (6):
lotjagi4g1v0356500, lotjagi4g1v0451100, lotjagi1g1v0406200_lc, lotjagi5g1v0092400, lotjagi5g1v0135900, lotjagi4g1v0039900
